A KEGG organism pathway
Organism: Leishmania sp. Namibia (Eukaryotes > Protists > Euglenozoa > Kinetoplasts)
The steps and any description are KEGG's general ones. This genome's genes are matched to them by orthology.

[Reaction sequence 1 (genes listed for only part of it)]
1. Dolichyl phosphate => N-Acetyl-D-glucosaminyldiphosphodolichol. UDP-N-acetyl-alpha-D-glucosamine + Dolichyl phosphate <=> UMP + N-Acetyl-D-glucosaminyldiphosphodolichol (R05969, EC 2.7.8.15). Catalysed by UDP-N-acetylglucosamine--dolichyl-phosphate N-acetylglucosaminephosphotransferase: JIQ42_00458 (94184224).
2. N-Acetyl-D-glucosaminyldiphosphodolichol => N,N'-Chitobiosyldiphosphodolichol. UDP-N-acetyl-D-glucosamine + N-Acetyl-D-glucosaminyldiphosphodolichol <=> UDP + N,N'-Chitobiosyldiphosphodolichol (R05970, EC 2.4.1.141). Catalysed by beta-1,4-N-acetylglucosaminyltransferase: JIQ42_03345 (94187027).
3. N,N'-Chitobiosyldiphosphodolichol => (GlcNAc)2 (Man)1 (PP-Dol)1. GDP-D-mannose + N,N'-Chitobiosyldiphosphodolichol <=> GDP + G00003 (R05972, EC 2.4.1.142). Catalysed by beta-1,4-mannosyltransferase: JIQ42_05889 (94189509).
4. (GlcNAc)2 (Man)1 (PP-Dol)1 => (GlcNAc)2 (Man)2 (PP-Dol)1. GDP-D-mannose + G00003 <=> GDP + G00004 (R05973, EC 2.4.1.132). Catalysed by alpha-1,3/alpha-1,6-mannosyltransferase: JIQ42_01569 (94185308).
5. (GlcNAc)2 (Man)2 (PP-Dol)1 => (GlcNAc)2 (Man)3 (PP-Dol)1. GDP-D-mannose + G00004 <=> GDP + G00005 (R06238, EC 2.4.1.257). Catalysed by alpha-1,3/alpha-1,6-mannosyltransferase: JIQ42_01569.
6. (GlcNAc)2 (Man)3 (PP-Dol)1 => (GlcNAc)2 (Man)4 (PP-Dol)1. G00005 + GDP-D-mannose <=> G10526 + GDP (R06127, EC 2.4.1.131). Catalysed by alpha-1,2-mannosyltransferase: JIQ42_01331 (94185074).
7. (GlcNAc)2 (Man)4 (PP-Dol)1 => (GlcNAc)2 (Man)5 (PP-Dol)1. G10526 + GDP-D-mannose <=> G00006 + GDP (R06128, EC 2.4.1.131). Catalysed by alpha-1,2-mannosyltransferase: JIQ42_01331.
8. (GlcNAc)2 (Man)5 (PP-Dol)1 => (GlcNAc)2 (Man)6 (PP-Dol)1. Dolichyl phosphate D-mannose + G00006 <=> Dolichyl phosphate + G10595 (R06258, EC 2.4.1.258). Catalysed by alpha-1,3-mannosyltransferase: JIQ42_00215 (94183988).
9. (GlcNAc)2 (Man)6 (PP-Dol)1 => (GlcNAc)2 (Man)7 (PP-Dol)1. Dolichyl phosphate D-mannose + G10595 <=> Dolichyl phosphate + G10596 (R06259, EC 2.4.1.259). Catalysed by alpha-1,2-mannosyltransferase: JIQ42_08318 (94191875).
10. (GlcNAc)2 (Man)7 (PP-Dol)1 => (GlcNAc)2 (Man)8 (PP-Dol)1. Reaction R06260. No gene is listed for this step.
11. (GlcNAc)2 (Man)8 (PP-Dol)1 => (GlcNAc)2 (Man)9 (PP-Dol)1. Dolichyl phosphate D-mannose + G10597 <=> Dolichyl phosphate + G00007 (R06261, EC 2.4.1.261). Catalysed by alpha-1,2-mannosyltransferase: JIQ42_08318.
12. From the substrate of step 1: Dolichyl phosphate => Dolichyl beta-D-glucosyl phosphate. Reaction R01005. No gene is listed for this step.
13. Dolichyl beta-D-glucosyl phosphate + (GlcNAc)2 (Man)9 (PP-Dol)1 => (Glc)1 (GlcNAc)2 (Man)9 (PP-Dol)1. Reaction R06262. No gene is listed for this step.
14. (Glc)1 (GlcNAc)2 (Man)9 (PP-Dol)1 => (Glc)2 (GlcNAc)2 (Man)9 (PP-Dol)1. Reaction R06263. No gene is listed for this step.
15. (Glc)2 (GlcNAc)2 (Man)9 (PP-Dol)1 => (Glc)3 (GlcNAc)2 (Man)9 (PP-Dol)1. Reaction R06264. No gene is listed for this step.

[Reaction sequence 2 (genes listed for only part of it)]
1. (Glc)3 (GlcNAc)2 (Man)9 (Asn)1 => (Glc)2 (GlcNAc)2 (Man)9 (Asn)1. H2O + G00009 <=> beta-D-Glucose + G00171 (R05979, EC 3.2.1.106). Catalysed by mannosyl-oligosaccharide glucosidase: JIQ42_03198 (94186885).
2. (Glc)2 (GlcNAc)2 (Man)9 (Asn)1 => (Glc)1 (GlcNAc)2 (Man)9 (Asn)1. H2O + G00171 <=> D-Glucose + G00010 (R05980, EC 3.2.1.207). Catalysed by mannosyl-oligosaccharide alpha-1,3-glucosidase: JIQ42_05807 (94189428).
3. (Glc)1 (GlcNAc)2 (Man)9 (Asn)1 => (GlcNAc)2 (Man)9 (Asn)1. H2O + G00010 <=> D-Glucose + G00011 (R05981, EC 3.2.1.207). Catalysed by mannosyl-oligosaccharide alpha-1,3-glucosidase: JIQ42_05807.
4. (GlcNAc)2 (Man)9 (Asn)1 => (GlcNAc)2 (Man)8 (Asn)1. Reaction R06722. No gene is listed for this step.
5. (GlcNAc)2 (Man)8 (Asn)1 => (GlcNAc)2 (Man)5 (Asn)1. Reaction R12479. No gene is listed for this step.

[Further reactions]
* (Glc)3 (GlcNAc)2 (Man)9 (PP-Dol)1 + Protein asparagine => Dolichyl diphosphate + (Glc)3 (GlcNAc)2 (Man)9 (Asn)1. Protein asparagine + G00008 <=> Dolichyl diphosphate + G00009 (R05976, EC 2.4.99.18). Catalysed by dolichyl-diphosphooligosaccharide---protein glycosyltransferase: JIQ42_00876 (94184635).
* GDP-mannose + Dolichyl phosphate => Dolichyl phosphate D-mannose. GDP-mannose + Dolichyl phosphate <=> GDP + Dolichyl phosphate D-mannose (R01009, EC 2.4.1.83). Catalysed by dolichol-phosphate mannosyltransferase: JIQ42_00022 (94183802); dolichol phosphate-mannose biosynthesis regulatory protein: JIQ42_06442 (94190054).
* Dolichyl diphosphate => Dolichyl phosphate. Dolichyl diphosphate + H2O <=> Dolichyl phosphate + Orthophosphate (R01004, EC 3.6.1.43). Catalysed by dolichyldiphosphatase: JIQ42_03332 (94187014).

The pathway described above: N-Glycan biosynthesis - Leishmania sp. Namibia
KEGG pathway lein00510
Class: Metabolism > Glycan biosynthesis and metabolism

N-glycans or asparagine-linked glycans are major constituents of glycoproteins in eukaryotes. N-glycans are covalently attached to asparagine with the consensus sequence of Asn-X-Ser/Thr by an N-glycosidic bond, GlcNAc b1- Asn. Biosynthesis of N-glycans begins on the cytoplasmic face of the ER membrane with the transferase reaction of UDP-GlcNAc and the lipid-like precursor P-Dol (dolichol phosphate) to generate GlcNAc a1- PP-Dol. After sequential addition of monosaccharides by ALG glycosyltransferases, the N-glycan precursor is attached by the OST (oligosaccharyltransferase) complex to the polypeptide chain that is being synthesized and translocated through the ER membrane. The protein-bound N-glycan precursor is subsequently trimmed, extended, and modified in the ER and Golgi by a complex series of reactions catalyzed by membrane-bound glycosidases and glycosyltransferases. N-glycans thus synthesized are classified into three types: high-mannose type, complex type, and hybrid type. Defects in N-glycan biosynthesis lead to a variety of human diseases known as congenital disorders of glycosylation.
